Organism: Aphelocoma coerulescens. Proteins placed by automatic annotation (unreviewed entries).

Sub-pathway: acetoacetate and fumarate from L-phenylalanine
Step 2 of 6: tyrosine transaminase (EC 2.6.1.5); aromatic-amino-acid transaminase (EC 2.6.1.57). Genes: Tat (APHCOE_R03474, A0A7K7BRU7)
  L-tyrosine + 2-oxoglutarate = 3-(4-hydroxyphenyl)pyruvate + L-glutamate [RHEA:15093]
Step 4 of 6: homogentisate 1,2-dioxygenase (EC 1.13.11.5). Genes: Hgd (APHCOE_R02419, A0A7K7BXB3)
  homogentisate + O2 = 4-maleylacetoacetate + H(+) [RHEA:15449]
Step 5 of 6: maleylacetoacetate isomerase (EC 5.2.1.2); glutathione transferase (EC 2.5.1.18). Genes: Gstz1 (APHCOE_R13929, A0A7K7BKQ2)
  4-maleylacetoacetate = 4-fumarylacetoacetate [RHEA:14817]
  RX + glutathione = an S-substituted glutathione + a halide anion + H(+) [RHEA:16437]
Step 6 of 6: fumarylacetoacetase (EC 3.7.1.2). Genes: Fah (APHCOE_R04967, A0A7K7BS54)
  4-fumarylacetoacetate + H2O = acetoacetate + fumarate + H(+) [RHEA:10244]

Pathway: L-phenylalanine degradation (amino-acid degradation) in Aphelocoma coerulescens.
